# Protein translocation > endoplasmic reticulum > GET post-translational insertion system

Organism: Arabidopsis thaliana
Source: MapMan bin assignment (Mercator4 X4, Ensembl Plants 39)

Protein translocation > endoplasmic reticulum > GET post-translational insertion system > GET3 component (1):
AT1G01910

Protein translocation > endoplasmic reticulum > GET post-translational insertion system > GET1 component (1):
- AT4G16444 (tail-anchored protein insertion receptor WRB-like protein)

Protein translocation > endoplasmic reticulum > GET post-translational insertion system > GET4-GET5 scaffold subcomplex (2):
- AT5G63220 (golgi-to-ER traffic-like protein)
- TPR8 (Tetratricopeptide repeat (TPR)-like superfamily protein)

Identifier: 23.3.2
Parent bin: Protein translocation > endoplasmic reticulum
Child terms with annotated genes: Protein translocation > endoplasmic reticulum > GET post-translational insertion system > GET3 component (1); Protein translocation > endoplasmic reticulum > GET post-translational insertion system > GET1 component (1); Protein translocation > endoplasmic reticulum > GET post-translational insertion system > GET4-GET5 scaffold subcomplex (2)
